Organism: Ferrimonas sediminum. Proteins placed by automatic annotation (unreviewed entries).

Member: aldose 1-epimerase (EC 5.1.3.3). Genes: SAMN04488540_11163 (A0A1G8VLM8)
  alpha-D-glucose = beta-D-glucose [RHEA:10264]

Pathway: hexose metabolism (carbohydrate metabolism) in Ferrimonas sediminum.
